L-serine biosynthesis in Pseudoprimorskyibacter insulae

Class: Amino-acid biosynthesis. Proteins placed by automatic annotation (unreviewed entries).

Sub-pathway: L-serine from 3-phospho-D-glycerate
Step 1 of 3: phosphoglycerate dehydrogenase (EC 1.1.1.95); 2-oxoglutarate reductase (EC 1.1.1.399). Genes: serA (PRI8871_02982, A0A2R8AYP6)
  (2R)-3-phosphoglycerate + NAD(+) = 3-phosphooxypyruvate + NADH + H(+) [RHEA:12641]
  (R)-2-hydroxyglutarate + NAD(+) = 2-oxoglutarate + NADH + H(+) [RHEA:49612]
Step 2 of 3: phosphoserine transaminase (EC 2.6.1.52). Genes: serC (PRI8871_02983, A0A2R8AYP3)
  O-phospho-L-serine + 2-oxoglutarate = 3-phosphooxypyruvate + L-glutamate [RHEA:14329]
Step 3 of 3: phosphoserine phosphatase (EC 3.1.3.3). Genes: serB (PRI8871_02985, A0A2R8AYP9)
  O-phospho-L-serine + H2O = L-serine + phosphate [RHEA:21208]
  O-phospho-D-serine + H2O = D-serine + phosphate [RHEA:24873]
